Organism: Onishia taeanensis. Proteins placed by automatic annotation (unreviewed entries).

Other members. Genes: SAMN05216571_11078 (A0A1G7THU1)

Pathway: osmoregulated periplasmic glucan (OPG) biosynthesis (glycan metabolism) in Onishia taeanensis.
